EMBL GEMs Pseudonocardia autotrophica DSM 43083: Cofactor and Prosthetic Group Biosynthesis
Organism: Pseudonocardia autotrophica DSM 43083
114 reactions and 109 genes.
The model file names no subsystems; reactions are grouped by the subsystem or pathway that their identifiers have in BiGG, VMH, KEGG or MetaCyc, so a group may be only a fragment of its pathway.

- Chorismate + L-Glutamine -> 4-amino-4-deoxychorismate + L-Glutamate in the cytosol. 4-amino-4-deoxychorismate synthase (EC 2.6.1.85), encoded by WP_073573735.1 and WP_073575968.1.
- 4-amino-4-deoxychorismate -> 4-Aminobenzoate + H+ + Pyruvate in the cytosol. 4-aminobenzoate synthase (EC 4.1.3.38), no gene assigned.
- 4-Aminobenzoate + 6-hydroxymethyl-dihydropterin pyrophosphate -> Dihydropteroate + Diphosphate in the cytosol. Dihydropteroate synthase (EC 2.5.1.15), encoded by WP_073576927.1 or WP_083657976.1.
- ATP + Dihydropteroate + L-Glutamate -> ADP + 7,8-Dihydrofolate + H+ + Phosphate in the cytosol. Dihydrofolate synthase (EC 6.3.2.17), encoded by WP_083658943.1 or WP_083659070.1.
- 7,8-Dihydrofolate + H+ + NADPH <-> NADP+ + 5,6,7,8-Tetrahydrofolate in the cytosol. Dihydrofolate reductase (EC 1.5.1.3), no gene assigned.
- Glyceraldehyde 3-phosphate + H+ + Pyruvate -> CO2 + 1-deoxy-D-xylulose 5-phosphate in the cytosol. 1-deoxy-D-xylulose 5-phosphate synthase (EC 2.2.1.7), encoded by WP_073577101.1 or WP_083659140.1.
- 1-deoxy-D-xylulose 5-phosphate + H+ + NADPH -> 2-C-methyl-D-erythritol 4-phosphate + NADP+ in the cytosol. 1-deoxy-D-xylulose reductoisomerase (EC 1.1.1.267), encoded by WP_073578159.1.
- 2-C-methyl-D-erythritol 4-phosphate + CTP + H+ -> 4-(cytidine 5'-diphospho)-2-C-methyl-D-erythritol + Diphosphate in the cytosol. 2-C-methyl-D-erythritol 4-phosphate cytidylyltransferase (EC 2.7.7.60), encoded by WP_073576150.1 or WP_073576743.1.
- 4-(cytidine 5'-diphospho)-2-C-methyl-D-erythritol + ATP -> 2-phospho-4-(cytidine 5'-diphospho)-2-C-methyl-D-erythritol + ADP + H+ in the cytosol. 4-(cytidine 5'-diphospho)-2-C-methyl-D-erythritol kinase (EC 2.7.1.148), encoded by WP_073577619.1.
- 2-phospho-4-(cytidine 5'-diphospho)-2-C-methyl-D-erythritol -> 2-C-methyl-D-erythritol 2,4-cyclodiphosphate + CMP in the cytosol. 2-C-methyl-D-erythritol 2,4-cyclodiphosphate synthase (EC 4.6.1.12), encoded by WP_073576742.1.
- 2-C-methyl-D-erythritol 2,4-cyclodiphosphate + NADH -> 1-hydroxy-2-methyl-2-(E)-butenyl 4-diphosphate + H2O + NAD+ in the cytosol. 2C-methyl-D-erythritol 2,4 cyclodiphosphate dehydratase, encoded by WP_073577365.1 or WP_073578156.1.
- H+ + 1-hydroxy-2-methyl-2-(E)-butenyl 4-diphosphate + NADH -> Dimethylallyl diphosphate + H2O + NAD+ in the cytosol. 1-hydroxy-2-methyl-2-(E)-butenyl 4-diphosphate reductase (dmpp) (EC 1.17.1.2), encoded by WP_073576983.1 or WP_073577699.1.
- Dimethylallyl diphosphate + Isopentenyl diphosphate -> Geranyl diphosphate + Diphosphate in the cytosol. Dimethylallyltranstransferase (EC 2.5.1.1), encoded by WP_073576877.1 or WP_083658110.1 or WP_083658321.1.
- Geranyl diphosphate + Isopentenyl diphosphate -> Farnesyl diphosphate + Diphosphate in the cytosol. Geranyltranstransferase (EC 2.5.1.10), encoded by WP_073574257.1 or WP_073576877.1 or WP_073577684.1 or WP_083658321.1.
- Farnesyl diphosphate + 5 Isopentenyl diphosphate -> All-trans-Octaprenyl diphosphate + 5 Diphosphate in the cytosol. Octaprenyl pyrophosphate synthase (EC 2.5.1.90), encoded by WP_073576877.1.
- 1,4-Dihydroxy-2-naphthoate + All-trans-Octaprenyl diphosphate -> 2-Demethylmenaquinone 8 + CO2 + H+ + Diphosphate in the cytosol. 1,4-dihydroxy-2-naphthoate octaprenyltransferase, encoded by WP_073576555.1.
- 2-Demethylmenaquinone 8 + S-Adenosyl-L-methionine -> S-Adenosyl-L-homocysteine + H+ + Menaquinone 8 in the cytosol. S-adenosylmethione:2-demethylmenaquinone methyltransferase, encoded by WP_073575663.1 or WP_073577340.1.
- Isopentenyl diphosphate <-> Dimethylallyl diphosphate in the cytosol. Isopentenyl-diphosphate D-isomerase (EC 5.3.3.2), encoded by WP_073577196.1 or WP_083658243.1.
- H+ + 1-hydroxy-2-methyl-2-(E)-butenyl 4-diphosphate + NADH -> H2O + Isopentenyl diphosphate + NAD+ in the cytosol. 1-hydroxy-2-methyl-2-(E)-butenyl 4-diphosphate reductase (ipdp) (EC 1.17.1.2), encoded by WP_073576983.1 or WP_073577699.1.
- 1-deoxy-D-xylulose 5-phosphate + NAD+ + O-Phospho-4-hydroxy-L-threonine -> CO2 + H+ + 2 H2O + NADH + Pyridoxine 5'-phosphate + Phosphate in the cytosol. Pyridoxine 5'-phosphate synthase, no gene assigned.
- O2 + Pyridoxine 5'-phosphate -> Hydrogen peroxide + Pyridoxal 5'-phosphate in the cytosol. Pyridoxine 5'-phosphate oxidase (EC 1.4.3.5), encoded by WP_073577864.1.
- D-Alanine + Pyridoxal 5'-phosphate -> Pyridoxamine 5'-phosphate + Pyruvate in the cytosol. D-alanine transaminase, no gene assigned.
- H2O + Pyridoxamine 5'-phosphate -> Phosphate + Pyridoxamine in the cytosol. Hypothetical enyme (EC 3.1.3.74), encoded by WP_073575598.1.
- H2O + O2 + Pyridoxamine 5'-phosphate -> Hydrogen peroxide + Ammonium + Pyridoxal 5'-phosphate in the cytosol. Pyridoxamine 5'-phosphate oxidase (EC 1.4.3.5), encoded by WP_073577864.1.
- H2O + Pyridoxal 5'-phosphate -> Phosphate + Pyridoxal in the cytosol. Pyridoxal 5-phosphate phosphatase (EC 3.1.3.74), encoded by WP_073573772.1 or WP_073575405.1 or WP_073575598.1.
- ATP + Pyridoxal -> ADP + H+ + Pyridoxal 5'-phosphate in the cytosol. Pyridoxal kinase (EC 2.7.1.35), no gene assigned.
- H2O + Pyridoxine 5'-phosphate -> Phosphate + Pyridoxine in the cytosol. Pyridoxine 5-phosphate phosphatase (EC 3.1.3.74), encoded by WP_073575405.1 or WP_073575598.1.
- ATP + L-Cysteine + 1-deoxy-D-xylulose 5-phosphate + L-Tyrosine -> 4-Methyl-5-(2-phosphoethyl)-thiazole + L-Alanine + AMP + CO2 + H+ + H2O + Diphosphate + 4-Hydroxy-benzyl alcohol in the cytosol. Thiazole phosphate synthesis, encoded by WP_073576680.1 or WP_073576681.1.
- 2-Methyl-4-amino-5-hydroxymethylpyrimidine diphosphate + 4-Methyl-5-(2-phosphoethyl)-thiazole + H+ -> Diphosphate + Thiamin monophosphate in the cytosol. Thiamine-phosphate diphosphorylase (EC 2.5.1.3), encoded by WP_083658850.1.
- ATP + Thiamin monophosphate -> ADP + Thiamine diphosphate in the cytosol. Thiamine-phosphate kinase (EC 2.7.4.16), encoded by WP_073574464.1 or WP_083659129.1.
- 2-Oxoglutarate + H+ + Thiamine diphosphate -> CO2 + Succinate semialdehyde-thiamin diphosphate anion in the cytosol. 2-oxoglutarate decarboxylase (EC 4.1.1.71), encoded by WP_073576546.1.
- Isochorismate + Succinate semialdehyde-thiamin diphosphate anion -> 2-Succinyl-6-hydroxy-2,4-cyclohexadiene-1-carboxylate + Pyruvate + Thiamine diphosphate in the cytosol. 2-succinyl-6-hydroxy-2,4-cyclohexadiene 1-carboxylate synthase, encoded by WP_073576546.1.
- 2-Succinyl-6-hydroxy-2,4-cyclohexadiene-1-carboxylate -> H2O + O-Succinylbenzoate in the cytosol. O-succinylbenzoate-CoA synthase (EC 4.2.1.113), encoded by WP_073577206.1.
- ATP + CoA + O-Succinylbenzoate -> AMP + Diphosphate + O-Succinylbenzoyl-CoA in the cytosol. O-succinylbenzoate-CoA ligase (EC 6.2.1.26), encoded by WP_073576553.1 or WP_083658920.1.
- O-Succinylbenzoyl-CoA -> CoA + 1,4-Dihydroxy-2-naphthoate in the cytosol. Naphthoate synthase (EC 4.1.3.36), encoded by WP_073576551.1.
- ATP + L-Glutamate + TRNA (Glu) -> AMP + L-Glutamyl-tRNA(Glu) + Diphosphate in the cytosol. Glutamyl-tRNA synthetase (EC 6.1.1.24), no gene assigned.
- L-Glutamyl-tRNA(Glu) + H+ + NADPH -> L-Glutamate 1-semialdehyde + NADP+ + TRNA (Glu) in the cytosol. Glutamyl-tRNA reductase (EC 1.2.1.70), encoded by WP_073576569.1.
- L-Glutamate 1-semialdehyde <-> 5-Amino-4-oxopentanoate in the cytosol. Glutamate-1-semialdehyde aminotransferase (EC 5.4.3.8), encoded by WP_073576564.1.
- 2 5-Amino-4-oxopentanoate -> H+ + 2 H2O + Porphobilinogen in the cytosol. Porphobilinogen synthase (EC 4.2.1.24), encoded by WP_073576566.1.
- H2O + 4 Porphobilinogen -> Hydroxymethylbilane + 4 Ammonium in the cytosol. Hydroxymethylbilane synthase (EC 4.3.1.8), encoded by WP_073576568.1.
- Hydroxymethylbilane -> H2O + Uroporphyrinogen III in the cytosol. Uroporphyrinogen-III synthase (EC 4.2.1.75), encoded by WP_073576567.1 or WP_073578327.1.
- 2 S-Adenosyl-L-methionine + Uroporphyrinogen III -> 2 S-Adenosyl-L-homocysteine + Dihydrosirohydrochlorin + H+ in the cytosol. Uroporphyrinogen methyltransferase (EC 2.1.1.107), encoded by WP_083658080.1.
- Dihydrosirohydrochlorin + NAD+ -> H+ + NADH + Sirohydrochlorin in the cytosol. Sirohydrochlorin dehydrogenase (NAD) (EC 1.3.1.76), encoded by WP_083658080.1.
- Fe2+ + Sirohydrochlorin -> 3 H+ + Siroheme in the cytosol. Sirohydrochlorin ferrochelatase (EC 4.99.1.4), encoded by WP_083658080.1.
- Dihydrosirohydrochlorin + NAD+ -> H+ + NADH + Sirohydrochlorin 2 in the cytosol. SHCHD3, encoded by WP_083658080.1.
- 4 H+ + Uroporphyrinogen III -> 4 CO2 + Coproporphyrinogen III in the cytosol. Uroporphyrinogen decarboxylase (uroporphyrinogen III) (EC 4.1.1.37), encoded by WP_073577096.1.
- Coproporphyrinogen III + 2 H+ + O2 -> 2 CO2 + 2 H2O + Protoporphyrinogen IX in the cytosol. Coproporphyrinogen oxidase (O2 required) (EC 1.3.3.3), encoded by WP_083659056.1.
- 1.5 O2 + Protoporphyrinogen IX -> 3 H2O + Protoporphyrin in the cytosol. Protoporphyrinogen oxidase (aerobic) (EC 1.3.3.4), encoded by WP_073577095.1 or WP_083659169.1.
- Fe2+ + Protoporphyrin -> 2 H+ + Protoheme in the cytosol. Ferrochelatase (EC 4.99.1.1), encoded by WP_073574781.1.
- L-Glutamate + 2-Oxo-3-hydroxy-4-phosphobutanoate <-> 2-Oxoglutarate + O-Phospho-4-hydroxy-L-threonine in the cytosol. O-Phospho-4-hydroxy-L-threonine:2-oxoglutarate aminotransferase (EC 2.6.1.52), encoded by WP_073577868.1.
- H2O + O-Phospho-4-hydroxy-L-threonine -> 4-Hydroxy-L-threonine + Phosphate in the cytosol. 4-Hydroxy-L-threonine synthase (EC 4.2.3.1), encoded by WP_073578521.1.
- L-Aspartate + H+ -> Beta-Alanine + CO2 in the cytosol. Aspartate 1-decarboxylase (EC 4.1.1.15), encoded by WP_073574563.1 or WP_073576761.1.
- Beta-Alanine + ATP + (R)-Pantoate -> AMP + H+ + (R)-Pantothenate + Diphosphate in the cytosol. Pantothenate synthase (EC 6.3.2.1), encoded by WP_073576762.1.
- ATP + (R)-Pantothenate -> D-4'-Phosphopantothenate + ADP + H+ in the cytosol. Pantothenate kinase (EC 2.7.1.33), encoded by WP_073576760.1 or WP_083658283.1.
- D-4'-Phosphopantothenate + CTP + L-Cysteine -> N-((R)-4-Phosphopantothenoyl)-L-cysteine + CMP + H+ + Diphosphate in the cytosol. Phosphopantothenate-cysteine ligase (EC 6.3.2.5), encoded by WP_073574696.1.
- N-((R)-4-Phosphopantothenoyl)-L-cysteine + H+ -> CO2 + Pantetheine 4'-phosphate in the cytosol. Phosphopantothenoylcysteine decarboxylase (EC 4.1.1.36), encoded by WP_073574696.1.
- ATP + H+ + Pantetheine 4'-phosphate -> Dephospho-CoA + Diphosphate in the cytosol. Pantetheine-phosphate adenylyltransferase (EC 2.7.7.3), encoded by WP_073578201.1.
- ATP + Dephospho-CoA -> ADP + CoA + H+ in the cytosol. Dephospho-CoA kinase (EC 2.7.1.24), encoded by WP_073576981.1.
- L-Aspartate + Fumarate -> H+ + Iminoaspartate + Succinate in the cytosol. L-aspartate oxidase (EC 1.5.99), encoded by WP_073573898.1.
- Dihydroxyacetone phosphate + Iminoaspartate -> 2 H2O + Phosphate + Quinolinate in the cytosol. Quinolinate synthase (EC 2.5.1.72), encoded by WP_073573899.1.
- 2 H+ + 5-Phospho-alpha-D-ribose 1-diphosphate + Quinolinate -> CO2 + Nicotinate D-ribonucleotide + Diphosphate in the cytosol. Nicotinate-nucleotide diphosphorylase (carboxylating) (EC 2.4.2.19), encoded by WP_073573897.1.
- L-Cysteine + Dethiobiotin -> L-Alanine + Biotin + 2 H+ in the cytosol. Biotin synthase (ala-L producing), encoded by WP_073573904.1.
- Dethiobiotin + 2 Sulfur <-> Biotin + Hydrogen sulfide in the cytosol. Biotin synthase (EC 2.8.1.6), encoded by WP_073573904.1.
- ATP + Cobinamide + H+ <-> Adenosyl cobinamide + Inorganic triphosphate in the cytosol. Cobinamide adenyltransferase (EC 2.5.1.17), encoded by WP_073574299.1.
- ATP + Cob(I)alamin + H+ <-> Adenosylcobalamin + Inorganic triphosphate in the cytosol. Cob(I)alamin adenosyltransferase (EC 2.5.1.17), encoded by WP_073574299.1.
- ATP + Cobinamide + H2O -> Adenosyl cobinamide + Phosphate + Diphosphate in the cytosol. Cobinamide adenyltransferase, no gene assigned.
- ATP + Cob(I)alamin + H2O -> Adenosylcobalamin + Phosphate + Diphosphate in the cytosol. Cob(I)alamin adenosyltransferase (EC 2.5.1.17), no gene assigned.
- Chorismate -> 4-Hydroxybenzoate + Pyruvate in the cytosol. Chorismate pyruvate lyase (EC 4.1.3.40), no gene assigned.
- D-Ribulose 5-phosphate -> 3,4-dihydroxy-2-butanone 4-phosphate + Formate + H+ in the cytosol. 3,4-Dihydroxy-2-butanone-4-phosphate synthase (EC 4.1.99.12), no gene assigned.
- 4-(1-D-Ribitylamino)-5-aminouracil + 3,4-dihydroxy-2-butanone 4-phosphate -> 6,7-Dimethyl-8-(1-D-ribityl)lumazine + 2 H2O + Phosphate in the cytosol. Riboflavin synthase (EC 2.5.1.78), encoded by WP_073574701.1 and WP_073574703.1.
- 2 6,7-Dimethyl-8-(1-D-ribityl)lumazine -> 4-(1-D-Ribitylamino)-5-aminouracil + Riboflavin in the cytosol. Riboflavin synthase (EC 2.5.1.9), encoded by WP_073574701.1 and WP_073574703.1.
- ATP + Riboflavin -> ADP + FMN + H+ in the cytosol. Riboflavin kinase (EC 2.7.1.26), encoded by WP_073574819.1 or WP_073578124.1.
- ATP + FMN + H+ -> FAD + Diphosphate in the cytosol. FMN adenylyltransferase (EC 2.7.7.2), encoded by WP_073578124.1.
- FMN + H+ + NADH -> Reduced FMN + NAD+ in the cytosol. FMN reductase (EC 1.5.1.42), encoded by WP_073573958.1 or WP_073576145.1 or WP_073576696.1.
- FMN + H+ + NADPH -> Reduced FMN + NADP+ in the cytosol. FMN reductase (EC 1.5.1.39), encoded by WP_073576145.1 or WP_073576696.1.
- ATP + 1-deoxy-D-xylulose -> ADP + 1-deoxy-D-xylulose 5-phosphate + H+ in the cytosol. 1-Deoxy-D-xylulose kinase (EC 2.7.1), encoded by WP_073574503.1 or WP_083659059.1.
- D-Erythrose 4-phosphate + H2O + NAD+ <-> 4-Phospho-D-erythronate + 2 H+ + NADH in the cytosol. Erythrose 4-phosphate dehydrogenase (EC 1.2.1.72), no gene assigned.
- 4-Phospho-D-erythronate + NAD+ <-> H+ + NADH + 2-Oxo-3-hydroxy-4-phosphobutanoate in the cytosol. Erythronate 4-phosphate (4per) dehydrogenase (EC 1.1.1.290), no gene assigned.
- FAD + H+ + NADH -> FADH2 + NAD+ in the cytosol. FAD reductase (EC 1.5.1.45), encoded by WP_073576145.1 or WP_073576777.1.
- FADH2 + 2 Fe3+ -> FAD + 2 Fe2+ + 2 H+ in the cytosol. Fe(III) reduction, encoded by WP_073576145.1.
- Oxidized glutathione + H+ + NADPH <-> 2 Reduced glutathione + NADP+ in the cytosol. Glutathione oxidoreductase (EC 1.8.1.7), encoded by WP_073578146.1.
- Formaldehyde + Reduced glutathione <-> Hydroxymethylglutathione in the cytosol. Formaldehyde glutathione ligase (spontaneous) (EC 4.4.1.22), spontaneous (no gene).
- Hydroxymethylglutathione + NAD+ <-> S-Formylglutathione + H+ + NADH in the cytosol. Formaldehyde dehydrogenase (EC 1.1.1, 1.1.1.284), encoded by WP_073576491.1 or WP_073576706.1.
- S-Formylglutathione + H2O -> Formate + Reduced glutathione + H+ in the cytosol. S-Formylglutathione hydralase (EC 3.1.2.12), encoded by WP_073576200.1.
- GTP + H2O -> 2-Amino-4-hydroxy-6-(erythro-1,2,3-trihydroxypropyl)dihydropteridine triphosphate + Formate + H+ in the cytosol. GTP cyclohydrolase I (EC 3.5.4.16), encoded by WP_073576926.1.
- 2-Amino-4-hydroxy-6-(erythro-1,2,3-trihydroxypropyl)dihydropteridine triphosphate + H2O -> Dihydroneopterin monophosphate + H+ + Diphosphate in the cytosol. Dihydroneopterin triphosphate pyrophosphatase (EC 3.6.1.67), encoded by WP_073575337.1 or WP_073577563.1.
- Dihydroneopterin monophosphate + H2O -> Dihydroneopterin + Phosphate in the cytosol. Dihydroneopterin monophosphate dephosphorylase (EC 3.6.1.-), encoded by WP_073574268.1 or WP_073575337.1 or WP_083658683.1.
- Dihydroneopterin <-> 6-hydroxymethyl dihydropterin + Glycolaldehyde in the cytosol. Dihydroneopterin aldolase reversible (EC 4.1.2.25), encoded by WP_073576766.1.
- 6-hydroxymethyl dihydropterin + ATP -> 6-hydroxymethyl-dihydropterin pyrophosphate + AMP + H+ in the cytosol. 6-hydroxymethyl-dihydropterin pyrophosphokinase (EC 2.7.6.3), no gene assigned.
- GTP + 3 H2O -> 2,5-Diamino-6-(ribosylamino)-4-(3H)-pyrimidinone 5'-phosphate + Formate + 2 H+ + Diphosphate in the cytosol. GTP cyclohydrolase II (25drapp) (EC 3.5.4.25), no gene assigned.
- 2,5-Diamino-6-(ribosylamino)-4-(3H)-pyrimidinone 5'-phosphate + H+ + H2O -> 5-Amino-6-(5'-phosphoribosylamino)uracil + Ammonium in the cytosol. Diaminohydroxyphosphoribosylaminopryrimidine deaminase (25drapp) (EC 3.5.4.26), encoded by WP_073575282.1.
- 5-Amino-6-(5'-phosphoribosylamino)uracil + H+ + NADPH -> 5-Amino-6-(5'-phosphoribitylamino)uracil + NADP+ in the cytosol. 5-amino-6-(5-phosphoribosylamino)uracil reductase (EC 1.1.1.193), encoded by WP_073573731.1.
- 5-Amino-6-(5'-phosphoribitylamino)uracil + H2O -> 4-(1-D-Ribitylamino)-5-aminouracil + Phosphate in the cytosol. Pyrimidine phosphatase (EC 3.1.3.-), no gene assigned.
- ATP + GTP -> AMP + Guanosine 3'-diphosphate 5'-triphosphate + H+ in the cytosol. GTP diphosphokinase (EC 2.7.6.5), encoded by WP_083658193.1.
- Guanosine 3'-diphosphate 5'-triphosphate + H2O -> GTP + Diphosphate in the cytosol. Guanosine 3'-diphosphate 5'-triphosphate 3'-diphosphatase (EC 3.1.7.2), encoded by WP_073577646.1.
- Guanosine 3'-diphosphate 5'-triphosphate + H2O -> H+ + Phosphate + Guanosine 3',5'-bis(diphosphate) in the cytosol. Guanosine-5'-triphosphate,3'-diphosphate diphosphatase (EC 3.6.1.40), encoded by WP_073576577.1.
- H2O + Guanosine 3',5'-bis(diphosphate) -> GDP + Diphosphate in the cytosol. Guanosine-3',5'-bis(diphosphate) 3'-diphosphatase (EC 3.1.7.2), encoded by WP_073577646.1.
- 4-Amino-5-hydroxymethyl-2-methylpyrimidine + ATP -> 4-Amino-2-methyl-5-phosphomethylpyrimidine + ADP + H+ in the cytosol. Hydroxymethylpyrimidine kinase (ATP) (EC 2.7.1.49), encoded by WP_073576583.1 or WP_073576651.1.
- 4-Amino-2-methyl-5-phosphomethylpyrimidine + ATP -> 2-Methyl-4-amino-5-hydroxymethylpyrimidine diphosphate + ADP in the cytosol. Phosphomethylpyrimidine kinase (EC 2.7.4.7), encoded by WP_073576651.1.
- Chorismate <-> Isochorismate in the cytosol. Isochorismate synthase (EC 5.4.4.2), encoded by WP_073576545.1.
- H2O + Isochorismate -> 2,3-Dihydro-2,3-dihydroxybenzoate + Pyruvate in the cytosol. Isochorismatase (EC 3.3.2.1), no gene assigned.
- 2,3-Dihydro-2,3-dihydroxybenzoate + NAD+ <-> 2,3-Dihydroxybenzoate + H+ + NADH in the cytosol. 2,3-dihydro-2,3-dihydroxybenzoate dehydrogenase (EC 1.3.1.28), encoded by WP_073573956.1 or WP_073574054.1.
- 2,3-Dihydroxybenzoate + ATP + H+ -> (2,3-Dihydroxybenzoyl)adenylate + Diphosphate in the cytosol. 2,3-dihydroxybenzoate adenylate synthase (EC 2.7.7.58), encoded by WP_073577294.1.
- 3 (2,3-Dihydroxybenzoyl)adenylate + 3 L-seryl-AMP -> 6 AMP + Enterochelin + 9 H+ in the cytosol. Enterochelin synthase, encoded by WP_073578566.1.
- 2,3-Dihydroxybenzoate + ATP -> (2,3-Dihydroxybenzoyl)adenylate + Diphosphate in the cytosol. 2,3-dihydroxybenzoate adenylate synthase (EC 2.7.7.58), encoded by WP_073577294.1.
- 3-Methyl-2-oxobutanoate + H2O + 5,10-Methylenetetrahydrofolate -> 2-Dehydropantoate + 5,6,7,8-Tetrahydrofolate in the cytosol. 3-methyl-2-oxobutanoate hydroxymethyltransferase (EC 2.1.2.11), encoded by WP_073574179.1.
- 2-Dehydropantoate + H+ + NADPH -> NADP+ + (R)-Pantoate in the cytosol. 2-dehydropantoate 2-reductase (EC 1.1.1.169), encoded by WP_073576073.1.
- H2O + NAD+ -> AMP + 2 H+ + NMN in the cytosol. NAD diphosphatase (EC 3.6.1.9), encoded by WP_073578345.1 or WP_073578442.1.
- H2O + NMN -> H+ + Nicotinamide + Alpha-D-Ribose 5-phosphate in the cytosol. NMN nucleosidase (EC 3.2.2.14), no gene assigned.
- H2O + Nicotinamide -> Nicotinate + Ammonium in the cytosol. Nicotinamidase (EC 3.5.1.19), encoded by WP_073576173.1.
- ATP + H2O + Nicotinate + 5-Phospho-alpha-D-ribose 1-diphosphate -> ADP + Nicotinate D-ribonucleotide + Phosphate + Diphosphate in the cytosol. Nicotinic acid mononucleotide pyrophosphorylase (EC 6.3.4.21), encoded by WP_073576172.1.
- ATP + NAD+ -> ADP + H+ + NADP+ in the cytosol. NAD kinase (EC 2.7.1.23), encoded by WP_073575229.1.
- ATP + N Ribosylnicotinamide C11H15N2O5 -> ADP + H+ + NMN in the cytosol. Ribosylnicotinamide kinase (EC 2.7.1.22), encoded by WP_083658073.1.
- ATP + H+ + L-Serine <-> Diphosphate + L-seryl-AMP in the cytosol. (L-seryl)adenylate synthase, encoded by WP_083658491.1.